Organism: Anaeromyxobacter dehalogenans 2CP-1. Proteins placed by automatic annotation (unreviewed entries).

Sub-pathway: FAD from FMN
Step 1 of 1: FAD synthase (EC 2.7.7.2); riboflavin kinase (EC 2.7.1.26). Genes: A2cp1_0655 (B8JCY4)
  FMN + ATP + H(+) = FAD + diphosphate [RHEA:17237]
  riboflavin + ATP = FMN + ADP + H(+) [RHEA:14357]

Pathway: FAD biosynthesis (cofactor biosynthesis) in Anaeromyxobacter dehalogenans 2CP-1.
